GMP biosynthesis in Acinetobacter boissieri

Class: Purine metabolism. Proteins placed by automatic annotation (unreviewed entries).

Sub-pathway: GMP from XMP (L-Gln route)
Step 1 of 1: GMP synthase (glutamine-hydrolyzing) (EC 6.3.5.2). Genes: guaA (SAMN05421733_106137, A0A1G6HLG0)
  XMP + L-glutamine + ATP + H2O = GMP + L-glutamate + AMP + diphosphate + 2 H(+) [RHEA:11680]
